Organism: Quercus lobata
Source: MapMan bin assignment (PLAZA 5.0)

Genes assigned to this bin (1):
- QL02p062093

MapMan bin: RNA processing > messenger ribonucleoparticle (mRNP) export > TREX/THO mRNP trafficking complex > THO subcomplex > component THOC6
Identifier: 16.10.1.1.5
Parent bin: RNA processing > messenger ribonucleoparticle (mRNP) export > TREX/THO mRNP trafficking complex > THO subcomplex
